Organism: Caenorhabditis nigoni. Proteins placed by automatic annotation (unreviewed entries).

Sub-pathway: myo-inositol from D-glucose 6-phosphate
Step 1 of 2: inositol-3-phosphate synthase (EC 5.5.1.4). Genes: Cni-inos-1 (B9Z55_005608, A0A2G5V1K2)
  D-glucose 6-phosphate = 1D-myo-inositol 3-phosphate [RHEA:10716]
Step 2 of 2: inositol-phosphate phosphatase (EC 3.1.3.25); D-galactose 1-phosphate phosphatase (EC 3.1.3.94). Genes: Cni-ttx-7 (B9Z55_001778, A0A2G5VHD4)
  a myo-inositol phosphate + H2O = myo-inositol + phosphate [RHEA:24056]
  alpha-D-galactose 1-phosphate + H2O = D-galactose + phosphate [RHEA:29315]

Pathway: myo-inositol biosynthesis (polyol metabolism) in Caenorhabditis nigoni.
